# Glyoxylate and dicarboxylate metabolism - Neobacillus mesonae
KEGG pathway nmk00630
Organism: Neobacillus mesonae (Prokaryotes > Bacteria > Bacilli > Neobacillus)
Derived from the reference map by orthology, which does not show that the pathway is active here.
Class: Metabolism > Carbohydrate metabolism

[Glyoxylate cycle (module M00012, complete in this genome)]
(1) Acetyl-CoA + Oxaloacetate <=> Citrate. Citrate + CoA <=> Acetyl-CoA + H2O + Oxaloacetate (R00351, EC 2.3.3.1, 2.3.3.5). Catalysed by citrate synthase: CHR53_21235.
(2) Citrate <=> cis-Aconitate. Citrate <=> cis-Aconitate + H2O (R01325, EC 4.2.1.3). Catalysed by aconitate hydratase: acnA (CHR53_12790).
(3) cis-Aconitate <=> Isocitrate. Isocitrate <=> cis-Aconitate + H2O (R01900, EC 4.2.1.3). Catalysed by aconitate hydratase: acnA.
(4) Isocitrate => Glyoxylate. Isocitrate <=> Succinate + Glyoxylate (R00479, EC 4.1.3.1). Catalysed by isocitrate/methylisocitrate lyase: CHR53_02540.
(5) Acetyl-CoA + Glyoxylate <=> (S)-Malate. (S)-Malate + CoA <=> Acetyl-CoA + H2O + Glyoxylate (R00472, EC 2.3.3.9). Catalysed by malate synthase: CHR53_02535.
(6) (S)-Malate <=> Oxaloacetate. (S)-Malate + NAD+ <=> Oxaloacetate + NADH + H+ (R00342, EC 1.1.1.37). Catalysed by malate dehydrogenase: mdh (CHR53_16725), mdh (CHR53_16845), mdh (CHR53_21225).

[Propanoyl-CoA metabolism, propanoyl-CoA => succinyl-CoA (module M00741, partly present)]
(1) Propanoyl-CoA => (S)-Methylmalonyl-CoA. ATP + Propanoyl-CoA + HCO3- <=> ADP + Orthophosphate + (S)-Methylmalonyl-CoA (R01859, EC 6.4.1.3). Catalysed by propionyl-CoA carboxylase beta subunit: CHR53_19350.
(2) (S)-Methylmalonyl-CoA => (R)-Methylmalonyl-CoA. (R)-Methylmalonyl-CoA <=> (S)-Methylmalonyl-CoA (R02765, EC 5.1.99.1). Catalysed by methylmalonyl-CoA/ethylmalonyl-CoA epimerase: mce (CHR53_19355).
(3) (R)-Methylmalonyl-CoA <=> Succinyl-CoA (R00833, EC 5.4.99.2). Catalysed by methylmalonyl-CoA mutase: CHR53_19395, CHR53_19400.

[Further reactions]
  Acetyl-CoA => Acetoacetyl-CoA. 2 Acetyl-CoA <=> CoA + Acetoacetyl-CoA (R00238, EC 2.3.1.9). Catalysed by acetyl-CoA C-acetyltransferase: CHR53_19260, CHR53_26330, CHR53_24525, CHR53_27225.
  (R)-3-Hydroxybutanoyl-CoA => Crotonoyl-CoA. (R)-3-Hydroxybutanoyl-CoA <=> Crotonoyl-CoA + H2O (R03027, EC 4.2.1.55). Catalysed by 3-hydroxybutyryl-CoA dehydratase: CHR53_02825, CHR53_21220.
  (2S)-Ethylmalonyl-CoA <=> (2R)-Ethylmalonyl-CoA (R09979, EC 5.1.99.1). Catalysed by methylmalonyl-CoA/ethylmalonyl-CoA epimerase: mce.
  2-Phosphoglycolate => Glycolate. 2-Phosphoglycolate + H2O <=> Glycolate + Orthophosphate (R01334, EC 3.1.3.18). Catalysed by phosphoglycolate phosphatase: CHR53_06840.
  Glycolate + Oxygen <=> Glyoxylate + Hydrogen peroxide (R00475, EC 1.1.3.15). Catalysed by glycolate dehydrogenase FAD-linked subunit: CHR53_15375, CHR53_17315, glcD (CHR53_23955), CHR53_14190; glycolate dehydrogenase FAD-binding subunit: CHR53_17325; glycolate dehydrogenase iron-sulfur subunit: CHR53_14185, CHR53_15370, CHR53_17320, CHR53_23960.
  Hydrogen peroxide => Oxygen. 2 Hydrogen peroxide <=> Oxygen + 2 H2O (R00009, EC 1.11.1.6). Catalysed by catalase: CHR53_11155, CHR53_24820.
  Glyoxylate + L-Glutamate => 2-Oxoglutarate + Glycine. Glycine + 2-Oxoglutarate <=> Glyoxylate + L-Glutamate (R00372, EC 2.6.1.44). Catalysed by alanine-glyoxylate transaminase / serine-glyoxylate transaminase / serine-pyruvate transaminase: CHR53_08510.
  Glyoxylate => Glycine. L-Alanine + Glyoxylate <=> Pyruvate + Glycine (R00369, EC 2.6.1.44). Catalysed by alanine-glyoxylate transaminase / serine-glyoxylate transaminase / serine-pyruvate transaminase: CHR53_08510.
  Glycine => L-Serine. 5,10-Methylenetetrahydrofolate + Glycine + H2O <=> Tetrahydrofolate + L-Serine (R00945, EC 2.1.2.1). Catalysed by glycine hydroxymethyltransferase: glyA (CHR53_16490), CHR53_27085.
  L-Serine + Glyoxylate <=> Hydroxypyruvate + Glycine (R00588, EC 2.6.1.45). Catalysed by alanine-glyoxylate transaminase / serine-glyoxylate transaminase / serine-pyruvate transaminase: CHR53_08510.
  Hydroxypyruvate => D-Glycerate. D-Glycerate + NAD+ <=> Hydroxypyruvate + NADH + H+ (R01388, EC 1.1.1.26, 1.1.1.81). Catalysed by glyoxylate reductase: CHR53_22640; glyoxylate/hydroxypyruvate/2-ketogluconate reductase: CHR53_13535.
  Hydroxypyruvate => D-Glycerate. D-Glycerate + NADP+ <=> Hydroxypyruvate + NADPH + H+ (R01392, EC 1.1.1.79, 1.1.1.81). Catalysed by glyoxylate/hydroxypyruvate/2-ketogluconate reductase: CHR53_13535.
  Glycine => Ammonia. Glycine + Tetrahydrofolate + NAD+ <=> 5,10-Methylenetetrahydrofolate + Ammonia + CO2 + NADH + H+ (R01221, EC 1.4.1.27). Catalysed by glycine cleavage system P protein (glycine dehydrogenase) subunit 1: CHR53_03675, CHR53_03735, CHR53_19715; glycine cleavage system P protein (glycine dehydrogenase) subunit 2: CHR53_03680, CHR53_03730, CHR53_19710; dihydrolipoyl dehydrogenase: lpdA (CHR53_08905), lpdA (CHR53_13925), lpdA (CHR53_16485), lpdA (CHR53_19420); glycine cleavage system T protein (aminomethyltransferase): gcvT (CHR53_19720); glycine cleavage system H protein: gcvH (CHR53_22795).
  Formate <=> CO2. Formate + NAD+ <=> H+ + CO2 + NADH (R00519, EC 1.17.1.9). Catalysed by formate dehydrogenase major subunit: CHR53_15870; formate dehydrogenase iron-sulfur subunit: CHR53_27380; formate dehydrogenase subunit gamma: CHR53_27375.
  Glycolaldehyde <=> Glycolate. Glycolaldehyde + NAD+ + H2O <=> Glycolate + NADH + H+ (R01333, EC 1.2.1.21). Catalysed by lactaldehyde dehydrogenase / glycolaldehyde dehydrogenase: CHR53_13070.
  Glycolate <=> Glyoxylate. Glycolate + NADP+ <=> Glyoxylate + NADPH + H+ (R00465, EC 1.1.1.79). Catalysed by glyoxylate/hydroxypyruvate/2-ketogluconate reductase: CHR53_13535.
  Glycolate => Glyoxylate. Glycolate + Acceptor <=> Glyoxylate + Reduced acceptor (R00476, EC 1.1.99.14). Catalysed by glycolate dehydrogenase FAD-linked subunit: CHR53_15375, CHR53_17315, glcD, CHR53_14190; glycolate dehydrogenase FAD-binding subunit: CHR53_17325; glycolate dehydrogenase iron-sulfur subunit: CHR53_14185, CHR53_15370, CHR53_17320, CHR53_23960.
  Glycolate <=> Glyoxylate. Glycolate + NAD+ <=> Glyoxylate + NADH + H+ (R00717, EC 1.1.1.26). Catalysed by glyoxylate reductase: CHR53_22640.
  L-Glutamate => L-Glutamine. ATP + L-Glutamate + Ammonia <=> ADP + Orthophosphate + L-Glutamine (R00253, EC 6.3.1.2). Catalysed by glutamine synthetase: glnA (CHR53_10410).
  Hydroxypyruvate <=> 2-Hydroxy-3-oxopropanoate (R01394, EC 5.3.1.22). Catalysed by hydroxypyruvate isomerase: CHR53_24790.
  D-Glycerate => 2-Phospho-D-glycerate. D-Glycerate + ATP <=> 2-Phospho-D-glycerate + ADP (R08572, EC 2.7.1.165). Catalysed by glycerate 2-kinase: CHR53_26265, CHR53_26655.
  Acetate => Acetyl-CoA. ATP + Acetate + CoA <=> AMP + Diphosphate + Acetyl-CoA (R00235, EC 6.2.1.1). Catalysed by acetyl-CoA synthetase: CHR53_21395, CHR53_21450.
  N-Formylderivatives => Formate. Formamide + H2O <=> Formate + Ammonia (R00524, EC 3.5.1.49). Catalysed by formamidase: CHR53_04065.
  N-Formylderivatives => Formate. 10-Formyltetrahydrofolate + H2O <=> Formate + Tetrahydrofolate (R00944, EC 3.5.1.10). Catalysed by formyltetrahydrofolate deformylase: purU (CHR53_16345).
  N-Formylderivatives => Formate. L-Formylkynurenine + H2O <=> Formate + L-Kynurenine (R01959, EC 3.5.1.9). Catalysed by arylformamidase: kynB (CHR53_25155).
  meso-Tartaric acid <=> 2-Hydroxy-3-oxosuccinate. meso-Tartaric acid + NAD+ <=> 2-Hydroxy-3-oxosuccinate + NADH + H+ (R02545, EC 1.1.1.93). Catalysed by tartrate dehydrogenase/decarboxylase / D-malate dehydrogenase: CHR53_02275.
  (R,R)-Tartaric acid <=> 2-Hydroxy-3-oxosuccinate. (R,R)-Tartaric acid + NAD+ <=> 2-Hydroxy-3-oxosuccinate + NADH + H+ (R06180, EC 1.1.1.93). Catalysed by tartrate dehydrogenase/decarboxylase / D-malate dehydrogenase: CHR53_02275.

[Modules complete in this genome]
  Glyoxylate cycle (M00012)
  Glycine cleavage system (M00621)
